Organism: Grimontia celer. Proteins placed by automatic annotation (unreviewed entries).

Member: chorismate lyase (EC 4.1.3.40). Genes: ubiC (GCE9029_04365, A0A128FDJ1)
  chorismate = 4-hydroxybenzoate + pyruvate [RHEA:16505]
Member: 4-hydroxybenzoate polyprenyltransferase (EC 2.5.1.39). Genes: ubiA (GCE9029_04366, A0A128FC98)
  all-trans-octaprenyl diphosphate + 4-hydroxybenzoate = 4-hydroxy-3-(all-trans-octaprenyl)benzoate + diphosphate [RHEA:27782]
Member: 2-methoxy-6-polyprenyl-1,4-benzoquinol methylase (EC 2.1.1.201); demethylmenaquinone methyltransferase (EC 2.1.1.163). Genes: ubiE_3 (GCE9029_04672, A0A128FDN5)
  a 2-methoxy-6-(all-trans-polyprenyl)benzene-1,4-diol + S-adenosyl-L-methionine = a 5-methoxy-2-methyl-3-(all-trans-polyprenyl)benzene-1,4-diol + S-adenosyl-L-homocysteine + H(+) [RHEA:28286]
  a 2-demethylmenaquinol + S-adenosyl-L-methionine = a menaquinol + S-adenosyl-L-homocysteine + H(+) [RHEA:42640]
Member: 3-demethylubiquinol 3-O-methyltransferase (EC 2.1.1.64); 2-polyprenyl-6-hydroxyphenol methylase (EC 2.1.1.222). Genes: ubiG_1 (GCE9029_00516, A0A128EVF0)
  a 3-demethylubiquinol + S-adenosyl-L-methionine = a ubiquinol + S-adenosyl-L-homocysteine + H(+) [RHEA:44380]
  a 3-(all-trans-polyprenyl)benzene-1,2-diol + S-adenosyl-L-methionine = a 2-methoxy-6-(all-trans-polyprenyl)phenol + S-adenosyl-L-homocysteine + H(+) [RHEA:31411]
Other members. Genes: ubiF (GCE9029_00199, A0A128ETK5), ubiH (GCE9029_04000, A0A128FAE8), ubiI (GCE9029_03999, A0A128FB96), ubiK (GCE9029_04301, A0A128FBZ5), ubiD (GCE9029_04329, A0A128FCT3), yhbU_1 (GCE9029_04642, A0A128FDE8), ubiT (GCE9029_04644, A0A128FDI2), ubiJ (GCE9029_04673, A0A128FEE5), ubiV (GCE9029_04641, A0A128FEZ2), ubiB_2 (GCE9029_04674, A0A128FF36)

Pathway: ubiquinone biosynthesis (cofactor biosynthesis) in Grimontia celer.
